Organism: Eucalyptus grandis

Inferred computationally, by protein orthology, from the curated rice pathway; names of forms and residue numbers follow that pathway's proteins.

Steps:

1. 2'-hydroxygenistein+dimethylallyl-PP->2,3-dehydrokievitone+diphosphate
Inputs: 2'-hydroxygenistein + DMAPP
Outputs: 2,3-dehydrokievitone + PPi
Compartment: cytosol
Enzyme or catalyst: Homologues of polyprenyl synthetase (LOC_OS01G50760.1) [plastid stroma], dimethylallyltranstransferase activity (EC 2.5.1.1)
Where:
  DMAPP = prenyl diphosphate
  Homologues of polyprenyl synthetase (LOC_OS01G50760.1) = any of LOC104445569, EUGRSUZ_E038361, EUGRSUZ_E038362

Participating genes (3): EUGRSUZ_E038361, EUGRSUZ_E038362, LOC104445569

Name of the pathway: Kievitone biosynthesis
Plant Reactome R-EGR-1119569

Part of: Secondary metabolism